cinnamate esters biosynthesis

Organism: Zea mays CML333
Source: MaizeGDB_E2P2_CML333 E2P2 pathway table (computationally predicted pathway/genome database)

Identifier: PWY-5968
Pathway class: Cinnamate Biosynthesis
Evidence in the reference record: computational

Summary (from the reference record of this pathway):
Fragaria x ananassa fruits accumulate cinnamoyl glucose esters during fruit ripening. These esters may be the precursors of the extensive secondary metabolites that contribute to aroma and flavor of the fully ripe fruits. These glucosides either serves as storage compounds, activated intermediates or as bioactive defense compounds [PMID 17323078]. In Vanilla planifolia cultures, the induction of UDP-glc;trans cinnamic acid glucosyl-transferase happens after 24 hours after being elicited with kinetin [PMID 16668858]. trans-cinnamoyl-β-D-glucoside is an intermediate in the chlorogenic acid biosynthesis of Ipomoea batatas [PMID 6231280].

Reaction steps:
1. UDP-α-D-glucose + trans-cinnamate => UDP + trans-cinnamoyl-β-D-glucoside (EC 2.4.1.177; CINNAMATE-GLUCOSYLTRANSFERASE-RXN)
   enzyme: cinnamate beta-D-glucosyltransferase, encoded by Zm00026ab057210, Zm00026ab159890, Zm00026ab208800, Zm00026ab243180, Zm00026ab283300, Zm00026ab356200, Zm00026ab402390

Genes (7): Zm00026ab057210, Zm00026ab159890, Zm00026ab208800, Zm00026ab243180, Zm00026ab283300, Zm00026ab356200, Zm00026ab402390
